# Ribosome biogenesis in eukaryotes - Dermatophagoides pteronyssinus (European house dust mite)
KEGG pathway dpte03008
Organism: Dermatophagoides pteronyssinus (European house dust mite) (Eukaryotes > Animals > other Arthropods > Chelicerates)
The steps and any description are KEGG's general ones. This genome's genes are matched to them by orthology.
Class: Genetic Information Processing > Translation

Genes
113798763: casein kinase II subunit beta-like isoform X1 [K03115]
CkIIbeta (113798767): casein kinase II subunit beta [K03115]
113796727: casein kinase II subunit alpha-like [K03097; EC 2.7.11.1]
CkIIalpha (113798571): casein kinase II subunit alpha-like [K03097; EC 2.7.11.1]
Mat89Ba (113790536): nucleolar protein 6-like [K14544]
113796832: ribosomal RNA-processing protein 7 homolog A-like [K14545]
l(3)72Dn (113795922): U3 small nucleolar RNA-associated protein 4 homolog [K14548]
113795092: U3 small nucleolar RNA-associated protein 15 homolog [K14549]
l(2)k09022 (113795185): HEAT repeat-containing protein 1-like [K14550]
l(2)05287 (113793909): WD repeat-containing protein 75-like [K14552]
113791219: U3 small nucleolar RNA-associated protein 18 homolog [K14553]
113797024: WD repeat-containing protein 36-like [K14554]
113798712: transducin beta-like protein 3 [K14555]
113795878: WD repeat-containing protein 3-like [K14556]
113789510: U3 small nucleolar RNA-associated protein 6 homolog [K14557]
113790004: periodic tryptophan protein 2 homolog [K14558]
113789442: U3 small nucleolar ribonucleoprotein protein MPP10-like [K14559]
113793662: U3 small nucleolar ribonucleoprotein protein IMP3-like [K14560]
113796063: U3 small nucleolar ribonucleoprotein protein IMP4-like [K14561]
113797503: U3 small nucleolar ribonucleoprotein protein IMP4-like isoform X1 [K14561]
Fib (113793332): rRNA 2'-O-methyltransferase fibrillarin-like [K14563; EC 2.1.1.-]
113794437: rRNA 2'-O-methyltransferase fibrillarin-like [K14563; EC 2.1.1.-]
113796755: probable mediator of RNA polymerase II transcription subunit 36b [K14563; EC 2.1.1.-]
113795324: nucleolar protein 56-like [K14564]
Nop56 (113795742): nucleolar protein 56-like [K14564]
113796141: nucleolar protein 56-like [K14564]
nop5 (113791572): nucleolar protein 58-like [K14565]
113796696: nucleolar protein 58-like [K14565]
113788603: NHP2-like protein 1 homolog [K12845]
hoip (113790038): NHP2-like protein 1 homolog [K12845]
113795390: H/ACA ribonucleoprotein complex subunit cbf5-like [K11131; EC 5.4.99.-]
113796088: H/ACA ribonucleoprotein complex subunit CBF5-like [K11131; EC 5.4.99.-]
Nop60B (113798369): H/ACA ribonucleoprotein complex subunit DKC1-like [K11131; EC 5.4.99.-]
NHP2 (113799205): H/ACA ribonucleoprotein complex subunit 2-like protein [K11129]
Gar1 (113791976): H/ACA ribonucleoprotein complex subunit 1-like [K11128]
Bka (113793422): rRNA-processing protein FCF1 homolog [K14566]
113794449: rRNA-processing protein FCF1-like [K14566]
113796733: rRNA-processing protein FCF1-like [K14566]
113789804: U3 small nucleolar RNA-associated protein 14 homolog A-like [K14567]
drosha (113795067): LOW QUALITY PROTEIN: ribonuclease 3-like [K03685; EC 3.1.26.3]
113796644: ribosomal RNA small subunit methyltransferase NEP1-like [K14568; EC 2.1.1.260]
113793981: ribosome biogenesis protein BMS1 homolog [K14569]
113794428: ribosome biogenesis protein bms1-like [K14569]
113796772: ribosome biogenesis protein bms1-like [K14569]
l(1)G0020 (113792619): RNA cytidine acetyltransferase-like [K14521; EC 2.3.1.-]
113788618: probable RNA 3'-terminal phosphate cyclase-like protein [K11108]
Pop1 (113798911): uncharacterized protein LOC113798911 [K01164; EC 3.1.26.5]
Pop4 (113792901): ribonuclease P protein subunit p29-like [K03538; EC 3.1.26.5]
Pop5 (113798718): uncharacterized protein LOC113798718 [K03537; EC 3.1.26.5]
Rpp30 (113797987): ribonuclease P protein subunit p30-like [K03539; EC 3.1.26.5]
113792452: ribonuclease P protein subunit p40-like [K14530; EC 3.1.26.5]
113794718: putative exonuclease GOR [K14570; EC 3.1.-.-]
113794224: uncharacterized protein LOC113794224 [K13288; EC 3.1.-.-]
113797584: 5'-3' exoribonuclease 1-like [K12618; EC 3.1.13.-]
Rat1 (113793676): 5'-3' exoribonuclease 2-like [K12619; EC 3.1.13.-]
Non1 (113789964): nucleolar GTP-binding protein 1-like [K06943]
113795367: probable nucleolar GTP-binding protein 1 [K06943]
113796091: probable nucleolar GTP-binding protein 1 [K06943]
Ns2 (113788968): nucleolar GTP-binding protein 2-like [K14537]
113795361: nucleolar GTP-binding protein 2-like [K14537]
113796100: nucleolar GTP-binding protein 2-like [K14537]
Ns1 (113792658): guanine nucleotide-binding protein-like 3 homolog [K14538]
113788344: uncharacterized AAA domain-containing protein C16E9.10c-like [K14571]
smid (113791421): nuclear valosin-containing protein-like [K14571]
113799051: nuclear valosin-containing protein-like [K14571]
113798907: midasin-like [K14572]
113796379: RNA-binding protein 28-like [K14573]
113797421: RNA-binding protein NOB1-like [K11883]
113794827: casein kinase I-like [K14758; EC 2.7.11.1]
113795373: casein kinase I-like [K14758; EC 2.7.11.1]
113788695: GTP-binding nuclear protein Ran-like [K07936]
113794518: GTP-binding nuclear protein Ran-like [K07936]
Ran (113795254): GTP-binding nuclear protein Ran [K07936]
emb (113795877): exportin-1-like [K14290]
Nmd3 (113790001): 60S ribosomal export protein NMD3-like [K07562]
113791563: nuclear RNA export factor 1-like [K14284]
Nxt1 (113790777): NTF2-related export protein 2-like [K14285]
113788628: eukaryotic translation initiation factor 6-like [K03264]
113792339: eukaryotic translation initiation factor 6-like [K03264]
eIF6 (113796367): eukaryotic translation initiation factor 6-like [K03264]
Sbds (113796420): ribosome maturation protein SBDS-like [K14574]
113795494: elongation factor-like GTPase 1 [K14536; EC 3.6.5.-]
Ns3 (113790007): large subunit GTPase 1 homolog [K14539; EC 3.6.1.-]
113791745: calmodulin-interacting protein 111-like isoform X1 [K14575]
113788681: adenylate kinase isoenzyme 6-like [K18532; EC 2.7.4.3]
RIOK1 (113788979): serine/threonine-protein kinase RIO1-like [K07178; EC 2.7.11.1]
RIOK2 (113793226): serine/threonine-protein kinase RIO2-like [K07179; EC 2.7.11.1]
113793594: small subunit ribosomal RNA [K01979]
113793592: 5.8S ribosomal RNA [K01986]
113793593: 5.8S ribosomal RNA [K01986]
113793715: 5.8S ribosomal RNA [K01986]
113797285: 5.8S ribosomal RNA [K01986]
113793595: large subunit ribosomal RNA [K01982]
113788777: 5S ribosomal RNA [K01981]
113788778: 5S ribosomal RNA [K01981]
113789498: 5S ribosomal RNA [K01981]
113790627: 5S ribosomal RNA [K01981]
113790628: 5S ribosomal RNA [K01981]
113791199: 5S ribosomal RNA [K01981]
113792155: 5S ribosomal RNA [K01981]
113794937: 5S ribosomal RNA [K01981]
113795481: 5S ribosomal RNA [K01981]
113790906: small nucleolar RNA U3 [K14483]
